MapMan bin: Protein homeostasis > ubiquitin-proteasome system > ubiquitin-fold protein conjugation > ubiquitin conjugation (ubiquitylation) > ubiquitin-ligase E3 activities > RING-domain E3 ligase activities > RING-H2-class ligase activities > ubiquitin protein ligase (RIE1)
Species: Glycine max
Database: MapMan bin assignment (PLAZA 5.0)
Identifier: 19.2.2.1.4.3.3.7
Parent bin: Protein homeostasis > ubiquitin-proteasome system > ubiquitin-fold protein conjugation > ubiquitin conjugation (ubiquitylation) > ubiquitin-ligase E3 activities > RING-domain E3 ligase activities > RING-H2-class ligase activities

Genes assigned to this bin (22):
Glyma.08G332300, LOC100775217, LOC100775815, LOC100776124, LOC100778728, LOC100779757, LOC100785559, LOC100785943, LOC100790497, LOC100795425, LOC100795904, LOC100797651, LOC100800429, LOC100805848, LOC100806994, LOC100808028, LOC100808066, LOC100813670, LOC100816519, LOC100818715, LOC100819516, LOC100819729
